Pathway: Tyrosine metabolism - Bifidobacterium fermentum
KEGG pathway bfk00350
Organism: Bifidobacterium fermentum (Prokaryotes > Bacteria > Actinomycetota > Bifidobacterium)
Derived from the reference map by orthology, which does not show that the pathway is active here.
Class: Metabolism > Amino acid metabolism

[Reactions]
- L-Tyrosine <=> 3-(4-Hydroxyphenyl)pyruvate. L-Tyrosine + 2-Oxoglutarate <=> 3-(4-Hydroxyphenyl)pyruvate + L-Glutamate (R00734, EC 2.6.1.1, 2.6.1.9). Catalysed by aspartate aminotransferase: QN062_04290, QN062_07130; histidinol-phosphate aminotransferase: QN062_00160, QN062_03795.
- Succinate semialdehyde => Succinate. Succinate semialdehyde + NAD+ + H2O <=> Succinate + NADH + H+ (R00713, EC 1.2.1.16). Catalysed by succinate-semialdehyde dehydrogenase / glutarate-semialdehyde dehydrogenase: QN062_05705, QN062_06220.
- Succinate semialdehyde => Succinate. Succinate semialdehyde + NADP+ + H2O <=> Succinate + NADPH + H+ (R00714, EC 1.2.1.16, 1.2.1.79). Catalysed by succinate-semialdehyde dehydrogenase / glutarate-semialdehyde dehydrogenase: QN062_05705, QN062_06220.
- 3,4-Dihydroxyphenylethyleneglycol <=> 3,4-Dihydroxymandelaldehyde. 3,4-Dihydroxyphenylethyleneglycol + NAD+ <=> 3,4-Dihydroxymandelaldehyde + NADH + H+ (R04880, EC 1.1.1.1). Catalysed by acetaldehyde dehydrogenase / alcohol dehydrogenase: adhE (QN062_03685).
